MapMan bin: Vesicle trafficking > post-Golgi trafficking > vesicle tethering > TRAPP-II complex-specific components > component TRAPPC13
Species: Solanum lycopersicum
Database: MapMan bin assignment (PLAZA 5.0)
Identifier: 22.3.4.6.4
Parent bin: Vesicle trafficking > post-Golgi trafficking > vesicle tethering > TRAPP-II complex-specific components

Genes assigned to this bin (1):
- LOC101249022 (uncharacterized LOC101249022)
